One subsystem of EMBL GEMs Alkalibacter saccharofermentans DSM 14828, a genome-scale metabolic model of Alkalibacter saccharofermentans DSM 14828: 3 reactions and 3 genes.
The model file names no subsystems; reactions are grouped by the subsystem or pathway that their identifiers have in BiGG, VMH, KEGG or MetaCyc, so a group may be only a fragment of its pathway.

1. HSDx, EC 1.1.1.3
   L-Homoserine + NAD+ <=> L-Aspartate 4-semialdehyde + H+ + NADH  (cytosol)
   Genes: WP_073271360.1

2. L-allo-Threonine Aldolase, EC 4.1.2.5
   L-Allo-threonine => Acetaldehyde + Glycine  (cytosol)
   Genes: WP_073269124.1 or WP_073269347.1

3. Threonine aldolase, EC 4.1.2.5
   L-Threonine => Acetaldehyde + Glycine  (cytosol)
   Genes: WP_073269124.1 or WP_073269347.1

Genes: WP_073271360.1, WP_073269124.1, WP_073269347.1

Subsystem: Glycine, serine, alanine, and threonine metabolism